# Protein biosynthesis > ribosome biogenesis > large ribosomal subunit (LSU) > LSU proteome > component RPL34

Organism: Utricularia gibba
Source: MapMan bin assignment (PLAZA 5.0)

Genes assigned to this bin (4):
unitig_22.g6913 unitig_8.g3465 unitig_8.g3953 unitig_22.g5549

Identifier: 17.1.2.1.34
Parent bin: Protein biosynthesis > ribosome biogenesis > large ribosomal subunit (LSU) > LSU proteome
